Organism: Microvirga brassicacearum. Proteins placed by automatic annotation (unreviewed entries).

Sub-pathway: L-homocysteine from O-succinyl-L-homoserine
Step 1 of 1. Genes: metZ (FEZ63_02990, A0A5N3PH80)
  O-succinyl-L-homoserine + hydrogen sulfide = L-homocysteine + succinate [RHEA:27826]

Sub-pathway: L-homoserine from L-aspartate
Step 1 of 3: aspartate kinase (EC 2.7.2.4). Genes: FEZ63_19435 (A0A5N3P654)
  L-aspartate + ATP = 4-phospho-L-aspartate + ADP [RHEA:23776]
Step 2 of 3: aspartate-semialdehyde dehydrogenase (EC 1.2.1.11). Genes: asd (FEZ63_14330, A0A5N3PA19)
  L-aspartate 4-semialdehyde + phosphate + NADP(+) = 4-phospho-L-aspartate + NADPH + H(+) [RHEA:24284]

Sub-pathway: L-methionine from L-homocysteine (MetH route)
Step 1 of 1: methionine synthase (EC 2.1.1.13). Genes: metH (FEZ63_11465, A0A5N3PBG6)
  (6S)-5-methyl-5,6,7,8-tetrahydrofolate + L-homocysteine = (6S)-5,6,7,8-tetrahydrofolate + L-methionine [RHEA:11172]

Sub-pathway: O-acetyl-L-homoserine from L-homoserine
Step 1 of 1: homoserine O-acetyltransferase (EC 2.3.1.31). Genes: metXA (FEZ63_19560, A0A5N3P663)
  L-homoserine + acetyl-CoA = O-acetyl-L-homoserine + CoA [RHEA:13701]

Not placed at a step:
Other members. Genes: FEZ63_14590 (A0A5N3P993)

Pathway: L-methionine biosynthesis via de novo pathway (amino-acid biosynthesis) in Microvirga brassicacearum.
